# Protein biosynthesis > ribosome biogenesis > large ribosomal subunit (LSU) > LSU proteome > component RPL36a

Organism: Malus domestica
Source: MapMan bin assignment (PLAZA 5.0)

Genes assigned to this bin (4):
- MD05G1293000
- MD06G1231700
- MD10G1269000
- MD14G1238400

Identifier: 17.1.2.1.38
Parent bin: Protein biosynthesis > ribosome biogenesis > large ribosomal subunit (LSU) > LSU proteome
